# Coenzyme metabolism > tetrapyrrol biosynthesis > chlorophyll metabolism > Mg-protoporphyrin IX monomethylester cyclase complex > CRD1 catalytic component

Organism: Chondrus crispus
Source: MapMan bin assignment (Mercator4 X4, Ensembl Plants 39)

Genes assigned to this bin (1):
- acsF (Magnesium-protoporphyrin IX monomethyl ester (oxidative) cyclase)

Identifier: 7.12.6.3.1
Parent bin: Coenzyme metabolism > tetrapyrrol biosynthesis > chlorophyll metabolism > Mg-protoporphyrin IX monomethylester cyclase complex
